Cysteine and methionine metabolism - Fusobacterium watanabei
KEGG pathway fwt00270
Organism: Fusobacterium watanabei (Prokaryotes > Bacteria > Fusobacteriota > Fusobacterium)
Genes are placed on KEGG's reference pathway by orthology. The organism may not use every step.
Only part of this genome's gene assignments is listed here.
Class: Metabolism > Amino acid metabolism

[Reactions]
* L-Methionine => S-Adenosyl-L-methionine. Orthophosphate + Diphosphate + S-Adenosyl-L-methionine <=> ATP + L-Methionine + H2O (R00177, EC 2.5.1.6). Catalysed by S-adenosylmethionine synthetase: metK (CCUG74246_05280).
* 5'-Methylthioadenosine => 5-Methylthio-D-ribose. 5'-Methylthioadenosine + H2O <=> Adenine + 5-Methylthio-D-ribose (R01401, EC 3.2.2.9). Catalysed by adenosylhomocysteine nucleosidase: mtnN (CCUG74246_07920).
* 5-Methylthio-D-ribose => S-Methyl-5-thio-D-ribose 1-phosphate. ATP + 5-Methylthio-D-ribose <=> ADP + S-Methyl-5-thio-D-ribose 1-phosphate (R04143, EC 2.7.1.100). Catalysed by 5-methylthioribose kinase: mtnK (CCUG74246_00170).
* S-Methyl-5-thio-D-ribose 1-phosphate <=> S-Methyl-5-thio-D-ribulose 1-phosphate (R04420, EC 5.3.1.23). Catalysed by methylthioribose-1-phosphate isomerase: mtnA (CCUG74246_00175).
* L-Homocysteine => L-Methionine. 5-Methyltetrahydrofolate + L-Homocysteine <=> Tetrahydrofolate + L-Methionine (R00946, EC 2.1.1.13). Catalysed by 5-methyltetrahydrofolate--homocysteine methyltransferase: metH1 (CCUG74246_00550).
* S-Adenosyl-L-homocysteine => S-Ribosyl-L-homocysteine. S-Adenosyl-L-homocysteine + H2O <=> S-Ribosyl-L-homocysteine + Adenine (R00194, EC 3.2.2.9). Catalysed by adenosylhomocysteine nucleosidase: mtnN.
* 3-Sulfino-L-alanine => 3-Sulfinylpyruvate. 3-Sulfino-L-alanine + 2-Oxoglutarate <=> 3-Sulfinylpyruvate + L-Glutamate (R02619, EC 2.6.1.1). Catalysed by aspartate aminotransferase: aspB (CCUG74246_05890).
* Mercaptopyruvate => 3-Mercaptolactate. 3-Mercaptolactate + NAD+ <=> Mercaptopyruvate + NADH + H+ (R03104, EC 1.1.1.27). Catalysed by L-lactate dehydrogenase: ldh (CCUG74246_05595).
* L-Cysteine <=> Mercaptopyruvate. L-Cysteine + 2-Oxoglutarate <=> Mercaptopyruvate + Glutamate (R00896, EC 2.6.1.1). Catalysed by aspartate aminotransferase: aspB.
* L-Cysteate <=> 3-Sulfopyruvate. L-Cysteate + 2-Oxoglutarate <=> 3-Sulfopyruvate + L-Glutamate (R02433, EC 2.6.1.1). Catalysed by aspartate aminotransferase: aspB.
